Lipoprotein biosynthesis (signal peptide cleavage) in Gardnerella vaginalis

Class: Protein modification. Proteins placed by automatic annotation (unreviewed entries).

Other members. Genes: lspA (AXE76_03085, A0A3E1IQE2)
